Target: Slc25a46
Organism: Rattus norvegicus (translated from human by orthology)
Identifier: Q5EB62
Protein name: Mitochondrial outer membrane protein SLC25A46

Regulation collected from pathway and interaction resources:
1. Binding partners, no direction known: Fhl3 [HuRI, IntAct; PMID 25416956, 32296183]